A KEGG organism pathway
Organism: Gymnodinialimonas sp. 57CJ19 (Prokaryotes > Bacteria > Alphaproteobacteria > Gymnodinialimonas)
Derived from the reference map by orthology, which does not show that the pathway is active here.

Reactions
  Urea => CO2. Urea + H2O <=> CO2 + 2 Ammonia (R00131, EC 3.5.1.5). Catalysed by urease subunit alpha: ureC (AADW23_07975), AADW23_09070; urease subunit beta: AADW23_07980, AADW23_09065; urease subunit gamma: AADW23_07990, AADW23_09060.
  Urea-1-carboxylate => CO2. Urea-1-carboxylate + H2O <=> 2 CO2 + 2 Ammonia (R00005, EC 3.5.1.54). Catalysed by allophanate hydrolase: AADW23_16130.
  Urea => HCO3-. Urea + 2 H2O <=> HCO3- + 2 Ammonia (R13420, EC 3.5.1.5). Catalysed by urease subunit alpha: ureC, AADW23_09070; urease subunit beta: AADW23_07980, AADW23_09065; urease subunit gamma: AADW23_07990, AADW23_09060.

The pathway described above: Atrazine degradation - Gymnodinialimonas sp. 57CJ19
KEGG pathway gyj00791
Class: Metabolism > Xenobiotics biodegradation and metabolism
